A KEGG organism pathway
Organism: Mangrovibacter phragmitis (Prokaryotes > Bacteria > Enterobacteria > Mangrovibacter)
Projected from a reference pathway through KEGG orthologs, so not all of it need apply to this organism.

Reaction sequence 1:
1. GTP => 2,5-Diamino-6-(5-phospho-D-ribosylamino)pyrimidin-4(3H)-one. GTP + 4 H2O <=> Formate + 2,5-Diamino-6-(5-phospho-D-ribosylamino)pyrimidin-4(3H)-one + 2 Orthophosphate (R00425, EC 3.5.4.25). Catalysed by GTP cyclohydrolase II: ribA (MPHASIOC01_001376).
2. 2,5-Diamino-6-(5-phospho-D-ribosylamino)pyrimidin-4(3H)-one => 5-Amino-6-(5'-phosphoribosylamino)uracil. 2,5-Diamino-6-(5-phospho-D-ribosylamino)pyrimidin-4(3H)-one + H2O <=> 5-Amino-6-(5'-phosphoribosylamino)uracil + Ammonia (R03459, EC 3.5.4.26). Catalysed by diaminohydroxyphosphoribosylaminopyrimidine deaminase / 5-amino-6-(5-phosphoribosylamino)uracil reductase: ribD (MPHASIOC01_002709).
3. 5-Amino-6-(5'-phosphoribosylamino)uracil => 5-Amino-6-(5'-phospho-D-ribitylamino)uracil. 5-Amino-6-(5'-phospho-D-ribitylamino)uracil + NADP+ <=> 5-Amino-6-(5'-phosphoribosylamino)uracil + NADPH + H+ (R03458, EC 1.1.1.193). Catalysed by diaminohydroxyphosphoribosylaminopyrimidine deaminase / 5-amino-6-(5-phosphoribosylamino)uracil reductase: ribD.
4. 5-Amino-6-(5'-phospho-D-ribitylamino)uracil => 5-Amino-6-(1-D-ribitylamino)uracil. 5-Amino-6-(5'-phospho-D-ribitylamino)uracil + H2O <=> 5-Amino-6-(1-D-ribitylamino)uracil + Orthophosphate (R07280, EC 3.1.3.104). Catalysed by FMN hydrolase / 5-amino-6-(5-phospho-D-ribitylamino)uracil phosphatase: yigB (MPHASIOC01_005233).
5. New starting compound: D-Ribulose 5-phosphate => L-3,4-Dihydroxybutan-2-one 4-phosphate. D-Ribulose 5-phosphate <=> L-3,4-Dihydroxybutan-2-one 4-phosphate + Formate (R07281, EC 4.1.99.12). Catalysed by 3,4-dihydroxy 2-butanone 4-phosphate synthase: ribB (MPHASIOC01_003517).
6. 5-Amino-6-(1-D-ribitylamino)uracil + L-3,4-Dihydroxybutan-2-one 4-phosphate => 6,7-Dimethyl-8-(D-ribityl)lumazine. 5-Amino-6-(1-D-ribitylamino)uracil + L-3,4-Dihydroxybutan-2-one 4-phosphate <=> 6,7-Dimethyl-8-(D-ribityl)lumazine + 2 H2O + Orthophosphate (R04457, EC 2.5.1.78). Catalysed by 6,7-dimethyl-8-ribityllumazine synthase: ribE (MPHASIOC01_002708).
7. 6,7-Dimethyl-8-(D-ribityl)lumazine => Riboflavin. 2 6,7-Dimethyl-8-(D-ribityl)lumazine <=> Riboflavin + 5-Amino-6-(1-D-ribitylamino)uracil (R00066, EC 2.5.1.9). Catalysed by riboflavin synthase: MPHASIOC01_001078.
8. Riboflavin => FMN. ATP + Riboflavin <=> ADP + FMN (R00549, EC 2.7.1.26). Catalysed by riboflavin kinase / FMN adenylyltransferase: ribF (MPHASIOC01_004567).
9. FMN => FAD. ATP + FMN <=> Diphosphate + FAD (R00161, EC 2.7.7.2). Catalysed by riboflavin kinase / FMN adenylyltransferase: ribF.

Further reactions:
FMN => Riboflavin. FMN + H2O <=> Riboflavin + Orthophosphate (R00548, EC 3.1.3.102, 3.1.3.2). Catalysed by 4-phytase / acid phosphatase: MPHASIOC01_000055; acid phosphatase (class B): aphA (MPHASIOC01_005095); FMN hydrolase / 5-amino-6-(5-phospho-D-ribitylamino)uracil phosphatase: yigB.
Riboflavin => Reduced riboflavin. Reduced riboflavin + NADP+ <=> Riboflavin + NADPH + H+ (R05707, EC 1.5.1.41). Catalysed by NAD(P)H-flavin reductase: fre (MPHASIOC01_005205).
FMN => Reduced FMN. Reduced FMN + NAD+ <=> FMN + NADH + H+ (R05705, EC 1.5.1.41). Catalysed by NAD(P)H-flavin reductase: fre.
Dimethylallyl phosphate + Reduced FMN => Prenylated FMNH2. Dimethylallyl phosphate + Reduced FMN <=> Prenylated FMNH2 + Orthophosphate (R11225, EC 2.5.1.129). Catalysed by flavin prenyltransferase: MPHASIOC01_005425.
Riboflavin => Reduced riboflavin. Reduced riboflavin + NAD+ <=> Riboflavin + NADH + H+ (R09750, EC 1.5.1.41). Catalysed by NAD(P)H-flavin reductase: fre.
Dimethylallyl diphosphate => Dimethylallyl phosphate. Dimethylallyl diphosphate + H2O <=> Dimethylallyl phosphate + Orthophosphate (R12896, EC 3.6.1.-). Catalysed by ADP-ribose diphosphatase: nudF (MPHASIOC01_003510); phosphatase NudJ: MPHASIOC01_000899.
Prenol => Dimethylallyl phosphate. Prenol + ATP <=> Dimethylallyl phosphate + ADP (R12897, EC 2.7.1.-). Catalysed by hydroxyethylthiazole kinase: thiM (MPHASIOC01_002346).

Name of this pathway: Riboflavin metabolism - Mangrovibacter phragmitis
KEGG pathway mphg00740
Class: Metabolism > Metabolism of cofactors and vitamins

Modules complete in this genome:
Riboflavin biosynthesis, plants and bacteria, GTP => riboflavin/FMN/FAD (M00125)
